L-homocysteine biosynthesis in Acinetobacter courvalinii

Class: Amino-acid biosynthesis. Proteins placed by automatic annotation (unreviewed entries).

Sub-pathway: L-homocysteine from S-adenosyl-L-homocysteine
Step 1 of 1: adenosylhomocysteinase (EC 3.13.2.1). Genes: ahcY (F888_01714, N9PZ86)
  S-adenosyl-L-homocysteine + H2O = L-homocysteine + adenosine [RHEA:21708]
